One subsystem of EMBL GEMs Streptomyces albidoflavus NRRL B 1271, a genome-scale metabolic model of Streptomyces albidoflavus NRRL B 1271: 3 reactions and 6 genes.
The model file names no subsystems; reactions are grouped by the subsystem or pathway that their identifiers have in BiGG, VMH, KEGG or MetaCyc, so a group may be only a fragment of its pathway.

reaction | equation | compartment | EC | gene rule | PMID
Alcohol dehydrogenase  glycerol  NADP | D-Glyceraldehyde + H+ + Nicotinamide adenine dinucleotide phosphate - reduced => Glycerol + Nicotinamide adenine dinucleotide phosphate | cytosol | 1.1.1.72 | OG330_RS26935 or WP_030310136.1 | -
Dihydroxyacetone kinase | ATP + Dihydroxyacetone => ADP + Dihydroxyacetone phosphate + H+ | cytosol | 2.7.1.29 | OG330_RS28055 or WP_030306764.1 | -
D-Glyceraldehyde dehydrogenase | D-Glyceraldehyde + H2O + Nicotinamide adenine dinucleotide => (R)-Glycerate + 2 H+ + Nicotinamide adenine dinucleotide - reduced | cytosol | 1.2.1.3 | WP_010638418.1 or WP_030310642.1 | -

Genes: OG330_RS26935, WP_030310136.1, OG330_RS28055, WP_030306764.1, WP_010638418.1, WP_030310642.1

Subsystem: Glycerolipid metabolism